Organism: Mangrovibacter plantisponsor. Proteins placed by automatic annotation (unreviewed entries).

Sub-pathway: L-tryptophan from chorismate
Step 1 of 5: anthranilate synthase (EC 4.1.3.27). Genes: DES37_10397 (A0A317Q635)
  chorismate + L-glutamine = anthranilate + pyruvate + L-glutamate + H(+) [RHEA:21732]
Step 2 of 5: anthranilate phosphoribosyltransferase (EC 2.4.2.18). Genes: trpD (DES37_10395, A0A317Q576)
  N-(5-phospho-beta-D-ribosyl)anthranilate + diphosphate = 5-phospho-alpha-D-ribose 1-diphosphate + anthranilate [RHEA:11768]
Step 4 of 5: indole-3-glycerol-phosphate synthase (EC 4.1.1.48); phosphoribosylanthranilate isomerase (EC 5.3.1.24). Genes: trpF (DES37_10394, A0A317Q3X7)
  1-(2-carboxyphenylamino)-1-deoxy-D-ribulose 5-phosphate + H(+) = (1S,2R)-1-C-(indol-3-yl)glycerol 3-phosphate + CO2 + H2O [RHEA:23476]
  N-(5-phospho-beta-D-ribosyl)anthranilate = 1-(2-carboxyphenylamino)-1-deoxy-D-ribulose 5-phosphate [RHEA:21540]
Step 5 of 5: tryptophan synthase (EC 4.2.1.20). Genes: trpB (DES37_10393, A0A317Q3I1), trpA (DES37_10392, A0A317Q499)
  (1S,2R)-1-C-(indol-3-yl)glycerol 3-phosphate + L-serine = D-glyceraldehyde 3-phosphate + L-tryptophan + H2O [RHEA:10532]

Pathway: L-tryptophan biosynthesis (amino-acid biosynthesis) in Mangrovibacter plantisponsor.
